One subsystem of EMBL GEMs Kitasatospora aureofaciens DM 1, a genome-scale metabolic model of Kitasatospora aureofaciens DM 1: 4 reactions and 4 genes.
The model file names no subsystems; reactions are grouped by the subsystem or pathway that their identifiers have in BiGG, VMH, KEGG or MetaCyc, so a group may be only a fragment of its pathway.

- 2-Oxoglutarate + CoA + H+ + Oxidized ferredoxin => CO2 + Succinyl-CoA + Reduced ferredoxin in the cytosol. 2-oxoglutarate synthase (rev) (EC 1.2.7.3), no gene assigned.
- ATP + Bicarbonate + Pyruvate => ADP + H+ + Oxaloacetate + Phosphate in the cytosol. Pyruvate carboxylase (EC 6.4.1.1), encoded by dut [WP_030285485_1].
- NAD+ + Dihydrolipoamide => H+ + NADH + Lipoamide in the cytosol. Pyruvate dehydrogenase (dihydrolipoamide dehydrogenase) reversible (EC 1.8.1.4), encoded by lpdA [WP_030285019_1] or (IE236_RS32885 [WP_030281007_1] and WP_043389573.1).
- 2-Oxoglutarate + H+ + Lipoamide <=> CO2 + S Succinyldihydrolipoamide in the cytosol. Oxoglutarate dehydrogenase (lipoamide) (EC 1.2.4.2), no gene assigned.

Genes: dut, lpdA, IE236_RS32885, WP_043389573.1

Subsystem: TCA cycle